A KEGG organism pathway
Organism: Mesorhizobium sp. WSM1497 (Prokaryotes > Bacteria > Alphaproteobacteria > Mesorhizobium)
The steps and any description are KEGG's general ones. This genome's genes are matched to them by orthology.

Reactions:
* Succinate + Quinone => Fumarate + Hydroquinone. Quinone + Succinate <=> Hydroquinone + Fumarate (R02164, EC 1.3.5.1). Catalysed by succinate dehydrogenase flavoprotein subunit: A9K65_005265; succinate dehydrogenase iron-sulfur subunit: A9K65_005270; succinate dehydrogenase cytochrome b subunit: A9K65_005255; succinate dehydrogenase membrane anchor subunit: A9K65_005260.
* Ubiquinone + NADH + H+ => Ubiquinol + NAD+. Ubiquinone + NADH + H+ + 4 H+ <=> Ubiquinol + NAD+ + 4 H+ (R11945, EC 7.1.1.2). Catalysed by NADH-quinone oxidoreductase subunit A: A9K65_017775; NADH-quinone oxidoreductase subunit B: A9K65_017780; NADH-quinone oxidoreductase subunit C: A9K65_017785; NADH-quinone oxidoreductase subunit D: A9K65_017790, A9K65_020065; NADH-quinone oxidoreductase subunit E: A9K65_017795, A9K65_017805; NADH-quinone oxidoreductase subunit F: A9K65_017800; NADH-quinone oxidoreductase subunit G: A9K65_017810; NADH-quinone oxidoreductase subunit H: A9K65_017815; NADH-quinone oxidoreductase subunit I: A9K65_017820; NADH-quinone oxidoreductase subunit J: A9K65_017825; NADH-quinone oxidoreductase subunit K: A9K65_017830; NADH-quinone oxidoreductase subunit L: A9K65_017835; NADH-quinone oxidoreductase subunit M: A9K65_017840; NADH-quinone oxidoreductase subunit N: A9K65_017845.

Other genes on the map:
* A9K65_019800: FAD-dependent oxidoreductase [K03885; EC 1.6.5.9]
* A9K65_011290: ubiquinol-cytochrome c reductase iron-sulfur subunit [K00411; EC 7.1.1.8]
* A9K65_011295: cytochrome b [K00412]
* A9K65_011300: cytochrome c1 family protein [K00413]
* A9K65_027605: protoheme IX farnesyltransferase [K02257; EC 2.5.1.141]
* A9K65_019970: cytochrome o ubiquinol oxidase subunit IV [K02300]
* A9K65_033490: cytochrome o ubiquinol oxidase subunit IV [K02300]
* A9K65_021770: hypothetical protein [K02277; EC 7.1.1.9]
* A9K65_021775: hypothetical protein [K02276; EC 7.1.1.9]
* A9K65_027590: cytochrome c oxidase subunit 3 [K02276; EC 7.1.1.9]
* A9K65_034200: cytochrome C oxidase subunit III [K02276; EC 7.1.1.9]
* A9K65_021170: cytochrome c oxidase subunit I [K02274; EC 7.1.1.9]
* A9K65_021780: cytochrome c oxidase subunit I [K02274; EC 7.1.1.9]
* A9K65_027610: cytochrome c oxidase subunit I [K02274; EC 7.1.1.9]
* A9K65_034195: cytochrome c oxidase subunit I [K02274; EC 7.1.1.9]
* A9K65_021785: cytochrome c oxidase subunit II [K02275; EC 7.1.1.9]
* A9K65_027615: cytochrome c oxidase subunit II [K02275; EC 7.1.1.9]
* A9K65_029840: cytochrome c oxidase subunit II [K02275; EC 7.1.1.9]
* A9K65_034190: cytochrome c oxidase subunit II [K02275; EC 7.1.1.9]
* A9K65_027595: cytochrome c oxidase assembly protein [K02258]
* A9K65_024540: heme A synthase [K02259; EC 1.17.99.9]
* A9K65_029960: cytochrome-c oxidase, cbb3-type subunit I [K00404; EC 7.1.1.9]
* A9K65_029955: cytochrome-c oxidase, cbb3-type subunit II [K00405]
* A9K65_029950: CcoQ/FixQ family Cbb3-type cytochrome c oxidase assembly chaperone [K00407]
* A9K65_029945: cytochrome-c oxidase, cbb3-type subunit III [K00406]
* A9K65_034185: cytochrome C [K00406]
* A9K65_019975: cytochrome o ubiquinol oxidase subunit III [K02299]
* A9K65_033485: cytochrome o ubiquinol oxidase subunit III [K02299]
* A9K65_019980: cytochrome ubiquinol oxidase subunit I [K02298; EC 7.1.1.3]
* A9K65_033480: cytochrome o ubiquinol oxidase subunit I [K02298; EC 7.1.1.3]
* A9K65_019985: ubiquinol oxidase subunit II [K02297; EC 7.1.1.3]
* A9K65_033475: ubiquinol oxidase subunit II [K02297; EC 7.1.1.3]
* A9K65_004240: cytochrome ubiquinol oxidase subunit I [K00425; EC 7.1.1.7]
* A9K65_004245: cytochrome BD ubiquinol oxidase subunit II [K00426; EC 7.1.1.7]
* A9K65_021005: cytochrome d ubiquinol oxidase subunit II [K00426; EC 7.1.1.7]
* A9K65_000330: cytochrome c family protein [K08738]
* A9K65_011140: cytochrome C [K08738]
* A9K65_021195: cytochrome c family protein [K08738]
* A9K65_021355: hypothetical protein [K08738]
* A9K65_023765: cytochrome C [K08738]
* A9K65_006095: ATP synthase subunit alpha [K02111; EC 7.1.2.2, 7.2.2.1]
* A9K65_006105: ATP synthase subunit beta [K02112; EC 7.1.2.2, 7.2.2.1]
* A9K65_006100: F0F1 ATP synthase subunit gamma [K02115]
* A9K65_006090: F0F1 ATP synthase subunit delta [K02113]
* A9K65_006110: F0F1 ATP synthase subunit epsilon [K02114]
* A9K65_027940: F0F1 ATP synthase subunit A [K02108]
* A9K65_027925: ATP F0F1 synthase subunit B [K02109]
* A9K65_027930: ATP F0F1 synthase subunit B' [K02109]
* A9K65_027935: ATP F0F1 synthase subunit C [K02110]
* A9K65_005890: inorganic pyrophosphatase [K01507; EC 3.6.1.1]
* A9K65_025610: RNA degradosome polyphosphate kinase [K00937; EC 2.7.4.1]
* A9K65_024775: polyphosphate kinase 2 [K22468; EC 2.7.4.34]
* A9K65_032145: polyphosphate kinase 2 [K22468; EC 2.7.4.34]

This pathway is Oxidative phosphorylation - Mesorhizobium sp. WSM1497.
KEGG pathway mesw00190
Class: Metabolism > Energy metabolism

Modules complete in this genome:
* Cytochrome c oxidase, cbb3-type (M00156)
* NADH:quinone oxidoreductase, prokaryotes (M00144)
* Succinate dehydrogenase, prokaryotes (M00149)
* Cytochrome bc1 complex respiratory unit (M00151)
* Cytochrome c oxidase, prokaryotes (M00155)
* Cytochrome o ubiquinol oxidase (M00417)
* F-type ATPase, prokaryotes and chloroplasts (M00157)
